# BnaA10g18480D targets

Organism: Brassica napus
Source: PlantRegMap
Method: promoter motif matches that lie in conserved elements or pass the FunTFBS conservation filter

Targets with a functional binding site (FunTFBS) (61):
BnaA01g30070D, BnaA01g36400D, BnaA02g05900D, BnaA02g06590D, BnaA02g17720D, BnaA02g29620D, BnaA02g29630D, BnaA02g35280D, BnaA02g35290D, BnaA03g10050D, BnaA03g14480D, BnaA03g21460D, BnaA03g36090D, BnaA03g38140D, BnaA04g07210D, BnaA04g14760D, BnaA04g29520D, BnaA05g11270D, BnaA05g19830D, BnaA06g12080D, BnaA06g16200D, BnaA06g21690D, BnaA06g32660D, BnaA07g08670D, BnaA07g31760D,
BNAA09G50160D, BnaA10g25740D, BnaAnng09480D, BnaAnng22590D, BnaC01g00180D, BnaC01g28550D, BnaC02g24280D, BnaC02g24500D, BnaC02g36350D, BnaC03g05440D, BnaC03g06030D, BnaC03g10340D, BnaC03g45220D, BnaC03g51830D, BnaC03g74390D, BnaC04g18250D, BnaC05g08050D, BnaC05g13810D, BnaC05g13820D, BnaC05g14490D, BnaC05g23590D, BnaC05g30810D, BnaC05g35300D, BnaC05g39980D, BnaC05g40310D,
BnaC05g48750D, BnaC06g35640D, BnaC07g02800D, BnaC07g47360D, BnaC07g48130D, BnaC09g51360D, BnaCnng07450D, BnaCnng08270D, BnaCnng10780D, BnaCnng32420D, BnaCnng49790D
